Organism: Hordeum vulgare
Source: MapMan bin assignment (PLAZA 5.0)

Genes assigned to this bin (7):
Horvu_MOREX_2H01G186200 Horvu_MOREX_4H01G024400 Horvu_MOREX_4H01G183200 Horvu_MOREX_4H01G251700 Horvu_MOREX_4H01G317900 Horvu_MOREX_5H01G133000 Horvu_MOREX_7H01G717700

MapMan bin: RNA processing > pre-mRNA splicing > spliceosome-associated non-snRNP factor activities > splicing factor (SCL28/30/33)
Identifier: 16.2.6.2
Parent bin: RNA processing > pre-mRNA splicing > spliceosome-associated non-snRNP factor activities
